Regulon: LOC107816670 targets (part 2 of 4)
Species: Nicotiana tabacum
Database: PlantRegMap

Genes with the motif in their promoter, continued:
LOC107798468, LOC107767507, LOC107815542, LOC107771785, LOC107766395, LOC107766260, LOC107805765, LOC107759354, LOC107820675, LOC107777660, LOC107808543, LOC107811086, LOC107775901, LOC107830499, LOC107768547, LOC107770645, LOC107770314, LOC107790475, LOC107820619, LOC107812826, LOC107775822, LOC107794101, LOC107794935, LOC107813121, LOC107793441,
LOC107775081, LOC107793250, LOC107779408, LOC107773060, LOC107814951, LOC107786314, LOC107787542, LOC107813865, LOC107825622, LOC107810655, LOC107807729, LOC107790814, LOC107781690, LOC107768290, LOC107804628, LOC107778111, LOC107762056, LOC107796610, LOC107785698, LOC107782453, LOC107831916, LOC107807895, LOC107782760, LOC107803920, LOC107769730,
LOC107763154, LOC107805311, LOC107808287, LOC107824222, LOC107798066, LOC107825376, LOC107824600, LOC107819451, LOC107771744, LOC107766032, LOC107794119, LOC107774087, LOC107770354, LOC107817750, LOC107823633, LOC107822720, LOC107780605, LOC107795595, LOC107820065, LOC107827985, LOC107767043, LOC107821571, LOC107779863, LOC107822920, LOC107760720,
LOC107817876, LOC107801390, LOC107831679, LOC107777134, LOC107799705, LOC107781047, LOC107774010, LOC107774832, LOC107794895, LOC107806393, LOC107826385, LOC107769877, LOC107791202, LOC107766802, LOC107759010, LOC107797767, LOC107786908, LOC107779749, LOC107819248, LOC107808787, LOC107772301, LOC107781752, LOC107787630, LOC107799879, LOC107779967,
LOC107798280, LOC107807135, LOC107760867, LOC107783424, LOC107791470, LOC107804747, LOC107774044, LOC107791403, LOC107822660, LOC107805848, LOC107781891, LOC107809528, LOC107822937, LOC107782840, LOC107759898, LOC107793747, LOC107759678, LOC107826790, LOC107794826, LOC107826294, LOC107827953, LOC107831365, LOC107822237, LOC107789257, LOC107763180,
LOC107821843, LOC107789581, LOC107822085, LOC107803047, orf151, LOC107817184, LOC107819226, LOC107791133, LOC107796746, LOC107777200, LOC107817755, LOC107804259, LOC107830175, LOC107826712, LOC107769795, LOC107781446, LOC107814915, LOC107780154, LOC107825749, LOC107828548, LOC107832661, LOC107781613, LOC107775926, LOC107801057, LOC107823620,
LOC107781727, LOC107794769, LOC107804717, LOC107819771, LOC107760095, LOC107800709, LOC107786480, LOC107798985, LOC107795273, LOC107816701, LOC107832210, LOC107820332, LOC107825317, LOC107830035, LOC107765583, LOC107823656, LOC107762232, LOC107813456, LOC107782176, LOC107817819, LOC107779073, LOC107768253, LOC107830759, LOC107780366, LOC107782081,
LOC107767672, LOC107759063, LOC107831584, LOC107808231, LOC107829287, LOC107804576, LOC107776840, LOC107779889, LOC107789381, LOC107815704, LOC107809542, LOC107761357, LOC107780446, LOC107779530, LOC107815447, LOC107773377, LOC107762124, LOC107775564, LOC107805468, LOC107802651, LOC107796611, LOC107771892, LOC107805584, LOC107803423, LOC107776786,
LOC107792261, LOC107827286, LOC107790039, LOC107775896, LOC107819174, LOC107812320, LOC107824031, LOC107759121, LOC107803918, LOC107777434, LOC107767378, LOC107819181, LOC107805767, LOC107811774, LOC107793081, LOC107827880, LOC107785871, LOC107827386, LOC107807664, LOC107799581, LOC107809181, LOC107801395, LOC107796035, LOC107809070, LOC107829365,
LOC107770073, LOC107792374, LOC107771102, LOC107792831, LOC107798511, LOC107770014, LOC107784876, LOC107766175, LOC107773845, LOC107787039, LOC107766488, LOC107792807, LOC107827677, LOC107816760, LOC107805233, LOC107775844, LOC107771733, LOC107831902, LOC107817239, LOC107761397, LOC107764299, LOC107766897, LOC107826745, LOC107801214, LOC107786368,
LOC107806745, LOC107768978, LOC107819191, LOC107775153, LOC107796559, LOC107790929, LOC107796246, LOC107823111, LOC107791748, LOC107811762, LOC107796256, LOC107802271, LOC107814297, LOC107799293, LOC107788770, LOC107829714, LOC107791249, LOC107810019, LOC107819077, LOC107778959, LOC107806886, LOC107781418, LOC107822804, LOC107763110, LOC107824504,
LOC107817109, LOC107770499, LOC107785402, LOC107768167, LOC107796214, LOC107830095, LOC107769354, LOC107808795, LOC107787724, LOC107803812, LOC107820323, LOC107825090, LOC107767090, LOC107767104, LOC107809556, LOC107794528, LOC107789048, LOC107807971, LOC107813643, LOC107820592, LOC107773674, LOC107811260, LOC107799844, LOC107829277, LOC107762796,
LOC107761479, LOC107805967, LOC107809749, LOC107802858, LOC107784544, LOC107828516, LOC107792668, LOC107807835, LOC107776732, LOC107769234, LOC107802904, LOC107762657, LOC107764860, LOC107822168, LOC107770388, LOC107825539, LOC107805874, LOC107801042, LOC107824560, LOC107805151, LOC107823245, LOC107781166, LOC107806965, LOC107790263, LOC107779252,
LOC107794758, LOC107814648, LOC107760176, LOC107806288, LOC107797007, LOC107825258, LOC107822508, LOC107825213, LOC107809261, LOC107821240, LOC107788859, LOC107820437, LOC107829911, LOC107813139, LOC107830643, LOC107759969, LOC107771471, LOC107760183, LOC107826894, LOC107799977, LOC107832817, LOC107785177, LOC107824905, LOC107761024, LOC107788547,
LOC107770883, LOC107764579, LOC107774719, LOC107792246, LOC107781766, LOC107778106, LOC107818036, LOC107820595, LOC107767064, LOC107803403, LOC107825650, LOC107817794, LOC107789739, LOC107775330, LOC107809987, LOC107827695, LOC107764090, LOC107762307, TRNAI-UAU, LOC107802432, LOC107782747, LOC107763007, LOC107762834, LOC107796592, LOC107762645,
LOC107816695, LOC107777835, LOC107782508, LOC107807986, LOC107771855, LOC107800434, LOC107792801, LOC107791248, LOC107765098, LOC107828915, LOC107832755, LOC107819131, LOC107779151, LOC107781960, LOC107792388, LOC107788781, LOC107769169, LOC107821336, LOC107805123, LOC107809709, LOC107784596, LOC107831801, LOC107820684, LOC107763406, LOC107787180,
LOC107781092, LOC107804371, LOC107790075, LOC107781703, LOC107791419, LOC107794441, LOC107763959, LOC107797848, LOC107787861, LOC107782133, LOC107799071, LOC107771760, LOC107778301, LOC107780995, LOC107775213, LOC107767073, LOC107820132, LOC107807713, LOC107781322, LOC107824937, LOC107768751, LOC107772684, LOC107793736, LOC107803291, LOC107771432,
LOC107798124, LOC107826397, LOC107767401, LOC107819111, LOC107791337, LOC107782340, LOC107829051, LOC107767951, LOC107812834, LOC107815716, LOC107816113, LOC107793385, LOC107781758, LOC107786418, LOC107828217, LOC107765361, LOC107824550, LOC107821220, LOC107811516, LOC107778617, LOC107832600, LOC107790666, LOC107813488, LOC107798726, LOC107823300,
LOC107789697, LOC107762811, LOC107781209, LOC107779601, LOC107805675, LOC107801127, LOC107765068, LOC107779240, LOC107769661, LOC107784570, LOC107759271, LOC107800672, LOC107807185, LOC107822139, LOC107820284, TRNAR-ACG, LOC107763389, LOC107806225, LOC107789553, LOC107786479, LOC107816804, LOC107783213, LOC107783632, LOC107813389, LOC107822255,
LOC107821863, LOC107776132, LOC107763011, LOC107790265, LOC107781112, LOC107791952, LOC107792412, LOC107776270, LOC107788951, LOC107791523, LOC107831225, LOC107803153, LOC107825513, LOC107815801, LOC107772560, LOC107789086, LOC107780854, LOC107828266, LOC107817793, LOC107795053, LOC107817420, LOC107793525, LOC107759807, LOC107785382, LOC107761930,
LOC107814830, LOC107791180, LOC107762301, LOC107812382, LOC107795889, LOC107767082, LOC107814547, LOC107781127, LOC107786336, LOC107766788, LOC107796323, LOC107827648, LOC107826463, LOC107759118, LOC107767879, LOC107782742, LOC107791673, LOC107813760, LOC107763482, LOC107778567, LOC107769596, LOC107807044, LOC107832653, LOC107823127, LOC107792788,
LOC107801587, LOC107792890, LOC107771372, LOC107777067, NitaCr112, LOC107769669, LOC107811433, LOC107768480, LOC107770407, LOC107785447, LOC107808436, LOC107801556, LOC107792513, LOC107764841, LOC107811093, LOC107793465, LOC107823903, LOC107809325, LOC107786883, LOC107774077, LOC107810121, LOC107761136, LOC107772619, LOC107807223, LOC107801947,
LOC107771334, LOC107761263, LOC107803695, LOC107799129, LOC107778575, LOC107821250, LOC107760269, LOC107793531, LOC107767568, LOC107827769, LOC107810193, LOC107779565, LOC107798944, LOC107784553, LOC107817753, LOC107807270, LOC107778806, LOC107793391, LOC107802157, LOC107785170, LOC107762795, LOC107762148, LOC107828155, LOC107821641, LOC107770246,
LOC107824916, LOC107811942, LOC107788950, LOC107820123, LOC107777818, LOC107767610, LOC107828361, LOC107807501, LOC107817041, LOC107777653, LOC107777682, LOC107764605, LOC107803436, LOC107804993, LOC107801943, LOC107771203, LOC107791155, LOC107826431, LOC107820916, LOC107774430, LOC107813837, LOC107830667, LOC107758954, LOC107784746, LOC107804391,
LOC107827482, LOC107760447, LOC107760566, LOC107818064, LOC107766557, LOC107761978, LOC107799602, LOC107816945, LOC107799006, LOC107808618, TRNAC-GCA, LOC107763647, LOC107763811, LOC107806471, LOC107765042, LOC107803170, LOC107818744, LOC107807800, LOC107797005, LOC107787647, LOC107789889, LOC107812083, LOC107825986, LOC107785283, LOC107790020,
TRNAV-AAC, LOC107769959, LOC107762685, LOC107795109, LOC107770786, LOC107820171, LOC107815543, LOC107803756, LOC107790071, LOC107806797, LOC107802488, LOC107807893, LOC107805594, LOC107812905, LOC107762079, LOC107819432, LOC107801618, LOC107760759, LOC107830309, LOC107759081, LOC107779714, LOC107793810, LOC107821375, LOC107822588, LOC107770890,
LOC107767634, LOC107788047, LOC107769302, LOC107764543, LOC107794298, LOC107817353, LOC107788091, LOC107761339, LOC107785573, LOC107789714, LOC107766600, LOC107816767, LOC107785730, LOC107829116, LOC107764584, LOC107777763, LOC107767508, LOC107776986, LOC107807859, LOC107776073, LOC107809111, LOC107832508, LOC107818835, LOC107819241, LOC107776471,
LOC107821599, LOC107809802, LOC107800719, LOC107772196, LOC107815158, LOC107763823, LOC107762030, LOC107769922, LOC107819100, LOC107818752, LOC107793339, LOC107798404, LOC107781550, LOC107798731, LOC107786138, LOC107796209, LOC107827696, LOC107814045, LOC107826771, LOC107824225, LOC107797351, LOC107762647, LOC107764383, LOC107801757, LOC107772442,
LOC107819912, LOC107806844, LOC107772481, LOC107784440, LOC107797606, LOC107813521, LOC107808440, LOC107808398, LOC107812242, LOC107775948, LOC107770330, TRNAN-GUU, LOC107789171, LOC107830077, LOC107793002, LOC107808332, LOC107825354, LOC107802323, LOC107828407, LOC107779730, LOC107759524, LOC107813920, LOC107797799, LOC107814282, LOC107818623,
LOC107793086, LOC107780159, LOC107758969, LOC107805621, LOC107815828, LOC107779696, LOC107766145, LOC107797917, LOC107812431, LOC107817545, LOC107818639, LOC107768325, LOC107766460, LOC107771018, LOC107818827, LOC107786428, LOC107764646, LOC107805755, LOC107825057, LOC107769458, LOC107812132, LOC107791680, LOC107797958, LOC107816428, LOC107793867,
LOC107763888, LOC107800234, LOC107824439, LOC107776911, LOC107774602, LOC107780019, LOC107797108, LOC107770980, LOC107780445, LOC107797712, LOC107811250, LOC107780012, LOC107829368, LOC107781180, LOC107813605, LOC107830552, LOC107783930, LOC107795918, LOC107812283, LOC107815434, LOC107768704, LOC107813176, LOC107796816, LOC107822128, LOC107784373,
LOC107769499, LOC107811559, LOC107805020, LOC107788147, LOC107808206, LOC107813269, LOC107805557, LOC107783929, LOC107827450, LOC107804393, LOC107790791, LOC107781194, LOC107822273, LOC107772806, LOC107793462, LOC107826993, LOC107784349, LOC107818756, LOC107802862, LOC107763721, LOC107802145, LOC107824747, LOC107819279, LOC107811905, LOC107778803,
LOC107827604, LOC107791268, LOC107812401, LOC107806160, LOC107780563, LOC107770162, LOC107784093, LOC107765456, LOC107767902, LOC107812324, LOC107829357, LOC107790359, LOC107827169, LOC107816698, LOC107798402, LOC107802833, LOC107815322, LOC107826743, LOC107799206, LOC107774464, LOC107810796, LOC107779239, LOC107792117, LOC107789224, LOC107776094,
LOC107821011, LOC107830835, LOC107809266, LOC107769410, LOC107832718, LOC107790703, LOC107763363, LOC107791006, LOC107779481, LOC107798975, LOC107797141, LOC107824398, LOC107807517, LOC107801235, LOC107776849, LOC107788205, LOC107813234, LOC107788922, LOC107819773, LOC107770692, LOC107802153, LOC107800016, LOC107825061, LOC107798884, LOC107768602,
LOC107799228, LOC107820268, LOC107826368, LOC107788036, LOC107778007, LOC107819068, LOC107821000, LOC107821555, LOC107774849, LOC107786751, LOC107819828, LOC107769125, LOC107821945, LOC107790314, LOC107819788, LOC107814447, LOC107824475, LOC107768246, LOC107787812, LOC107775371, LOC107778456, LOC107770030, LOC107768861, LOC107766353, LOC107776800,
LOC107795748, LOC107820193, LOC107809996, LOC107776894, LOC107817523, LOC107774716, LOC107781266, LOC107780444, LOC107784016, LOC107830188, LOC107806871, LOC107781691, LOC107768791, LOC107787775, LOC107759101, LOC107812118, LOC107781829, LOC107803919, LOC107783542, LOC107803096, LOC107758985, LOC107772113, LOC107766596, LOC107828412, LOC107770161,
LOC107776285, LOC107816611, LOC107802166, LOC107809451, LOC107810926, LOC107778840, LOC107826587, LOC107786471, LOC107761406, LOC107761665, LOC107770912, LOC107783566, LOC107802803, LOC107782269, LOC107801529, LOC107819769, LOC107782736, LOC107805376, LOC107797231, LOC107775578, LOC107827820, LOC107795530, LOC107815623, LOC107801956, LOC107789887,
LOC107803137, LOC107768552, LOC107777731, LOC107768874, LOC107824257, LOC107760654, LOC107814551, LOC107771609, LOC107765498, LOC107783111, LOC107814923, LOC107780229, LOC107799658, LOC107760481, LOC107783798, LOC107782119, LOC107773352, LOC107766381, LOC107789710, LOC107772998, LOC107792282, LOC107781022, LOC107798386, LOC107801056, LOC107806689,
LOC107820139, LOC107762453, LOC107795548, LOC107777993, LOC107788856, LOC107792976, LOC107832759, LOC107780283, LOC107781493, LOC107766913, LOC107773943, LOC107825393, LOC107830051, LOC107808187, LOC107783961, LOC107795515, LOC107776436, LOC107782302, LOC107832133, LOC107794644, LOC107765559, LOC107799392, LOC107791183, LOC107759120, LOC107760464,
LOC107818711, LOC107803367, LOC107830438, LOC107787304, LOC107762535, LOC107786547, LOC107761522, LOC107786982, LOC107794744, LOC107818809, LOC107783667, LOC107763746, LOC107796354, LOC107824864, LOC107769995, LOC107777975, LOC107777046, LOC107822197, LOC107784788, LOC107823404, LOC107815631, LOC107814656, LOC107802854, LOC107761170, LOC107779091,
LOC107790309, LOC107795827, LOC107831045, LOC107780577, LOC107770523, LOC107806743, LOC107828894, LOC107803298, LOC107800999, LOC107796604, orf147, LOC107775895, LOC107775041, LOC107784830, LOC107805881, LOC107811001, LOC107774635, LOC107789214, LOC107822153, LOC107765670, LOC107797488, LOC107795888, LOC107791457, LOC107813855, LOC107773132,
LOC107784009, LOC107771645, LOC107810943, LOC107824812, LOC107803605, LOC107769304, LOC107771002, LOC107831638, LOC107817454, LOC107780424, LOC107832135, LOC107809569, LOC107823036, LOC107813076, LOC107811636, LOC107804652, LOC107804177, LOC107787567, LOC107787397, LOC107768915, LOC107778071, LOC107773821, LOC107779120, LOC107818019, LOC107784577,
LOC107831511, LOC107794117, LOC107788089, LOC107815961, LOC107824810, LOC107762404, LOC107763287, LOC107777623, LOC107828237, LOC107795556, LOC107819443, LOC107820060, LOC107813522, LOC107793883, LOC107814877, LOC107812451, LOC107786343, LOC107800293, LOC107766407, LOC107817385, LOC107766120, LOC107792989, LOC107784370, LOC107819263, LOC107816021,
LOC107818062, LOC107802843, LOC107796459, LOC107828304, LOC107766866, LOC107799619, LOC107774511, LOC107815403, LOC107777021, LOC107802816, LOC107821448, LOC107795698, LOC107823238, LOC107823715, LOC107800190, LOC107817604, LOC107782788, LOC107819043, LOC107778574, LOC107818006, LOC107773189, LOC107808178, LOC107759290, LOC107812336, LOC107795081,
LOC107802362, LOC107775093, LOC107774280, LOC107802055, LOC107765467, LOC107782311, LOC107785913, LOC107808539, LOC107804084, LOC107795565, LOC107823576, LOC107821361, LOC107768157, LOC107792754, LOC107784026, LOC107760897, LOC107796829, LOC107820233, LOC107769419, LOC107800267, LOC107791312, LOC107791304, LOC107819025, LOC107763424, LOC107785890,
LOC107765915, LOC107760967, LOC107797826, LOC107779204, LOC107761599, LOC107819585, LOC107813241, LOC107799833, LOC107820232, LOC107786028, LOC107779509, LOC107806758, LOC107820137, LOC107794455, LOC107769532, LOC107796890, LOC107814680, LOC107786191, LOC107813694, LOC107769277, LOC107819469, LOC107820608, LOC107775567, LOC107777059, LOC107764986,
LOC107773757, LOC107767404, LOC107763265, LOC107810317, LOC107788968, LOC107824384, LOC107824009, LOC107804728, LOC107796550, LOC107787709, LOC107760874, LOC107826541, LOC107804566, LOC107828277, LOC107794042, LOC107823963, LOC107778616, LOC107806864, LOC107831569, LOC107779193, LOC107818941, LOC107811369, LOC107796092, LOC107806100, LOC107784462,
LOC107811572, LOC107777013, LOC107770458, LOC107786372, LOC107796041, LOC107828901, LOC107807024, LOC107759522, LOC107784122, LOC107777862, LOC107768063, LOC107783361, LOC107804528, LOC107808175, LOC107802428, LOC107800713, LOC107813300, LOC107799891, LOC107794278, LOC107829417, LOC107759001, LOC107822195, LOC107796517, LOC107822152, LOC107825105,
LOC107787868, LOC107805668, LOC107772310, LOC107809631, LOC107763494, LOC107789864, LOC107797511, LOC107779513, LOC107808857, LOC107777493, LOC107798052, LOC107821914, LOC107780475, LOC107807572, LOC107801415, LOC107828258, LOC107797714, LOC107832168, LOC107800879, LOC107774375, LOC107831335, LOC107779899, LOC107792105, LOC107790451, LOC107770626,
LOC107767993, LOC107831370, LOC107786999, LOC107777897, LOC107766794, LOC107774400, LOC107809836, LOC107781345, LOC107828193, LOC107811857, LOC107784660, LOC107816908, LOC107802710, LOC107800990, LOC107809148, LOC107816820, LOC107772372, LOC107783122, LOC107823970, LOC107763410, LOC107779389, LOC107776735, LOC107802322, LOC107788721, LOC107775721,
LOC107798367, LOC107773211, LOC107822634, LOC107761994, LOC107781956, LOC107784017, LOC107771885, LOC107781476, LOC107810049, LOC107764120, LOC107775002, LOC107814101, LOC107784506, LOC107768026, LOC107760869, LOC107827711, LOC107809735, LOC107775409, LOC107828150, LOC107774592, LOC107763755, LOC107791514, LOC107795701, LOC107793868, LOC107829526,
LOC107804394, orf152, LOC107790692, LOC107771988, LOC107817873, LOC107831907, LOC107808832, LOC107805740, LOC107831570, LOC107791003, LOC107816935, LOC107795564, LOC107765292, LOC107769624, LOC107791511, LOC107817865, LOC107775872, LOC107769896, LOC107817580, LOC107799364, LOC107794673, LOC107821028, LOC107795533, LOC107764038, LOC107758987,
LOC107793610, LOC107797399, LOC107766806, LOC107786143, LOC107768027, LOC107773465, LOC107766495, LOC107764560, LOC107761286, LOC107773917, LOC107770794, LOC107780027, LOC107790616, LOC107822624, LOC107809988, LOC107782407, LOC107826239, LOC107785258, LOC107823065, LOC107829070, LOC107830086, LOC107830503, LOC107781630, LOC107795031, LOC107776297,
LOC107781229, LOC107779500, LOC107822143, LOC107808191, LOC107785595, LOC107794870, LOC107831086, LOC107816582, LOC107823529, LOC107789091, LOC107760023, LOC107805182, LOC107786073, LOC107762102, LOC107768734, LOC107807888, LOC107792060, LOC107819735, LOC107771153, LOC107799576, LOC107824529, LOC107803767, LOC107773563, LOC107824188, LOC107801381,
LOC107807975, LOC107767780, LOC107784970, LOC107779744, LOC107814488, LOC107776780, LOC107788913, LOC107766380, LOC107776461, LOC107817721, LOC107819753, LOC107795431, LOC107796056, orf112b, LOC107781994, LOC107811022, LOC107802687, LOC107766608, LOC107766744, LOC107780676, LOC107800153, LOC107808943, LOC107822684, LOC107801435, LOC107772268,
LOC107779897, LOC107808919, LOC107787214, LOC107810334, LOC107784763, LOC107798079, LOC107816858, LOC107813501, LOC107781833, LOC107784742, LOC107824282, LOC107821470, LOC107808910, LOC107785473, LOC107791752, LOC107818078, LOC107832107, LOC107772423, LOC107760051, LOC107759680, LOC107768945, LOC107761161, LOC107769741, LOC107819333, LOC107774620,
LOC107827740, LOC107828463, LOC107762375, LOC107811280, LOC107770764, LOC107767148, LOC107770325, LOC107777806, LOC107818311, TRNAT-UGU, LOC107800223, LOC107825174, LOC107782003, LOC107801379, LOC107776833, LOC107812344, LOC107819580, LOC107821988, LOC107781376, LOC107771919, LOC107823153, LOC107825637, LOC107810110, LOC107805820, LOC107785065,
LOC107825100, LOC107798723, LOC107805796, LOC107821444, LOC107781424, LOC107770379, LOC107788098, LOC107831092, LOC107767367, LOC107814644, LOC107790210, LOC107798399, LOC107791392, LOC107762855, LOC107796294, LOC107808768, LOC107824194, LOC107822215, LOC107827571, LOC107782841, LOC107804631, LOC107795617, LOC107823533, LOC107805434, LOC107817115,
LOC107818999, LOC107794991, LOC107794784, LOC107792573, LOC107806420, LOC107828043, LOC107793998, LOC107823976, LOC107773192, LOC107769544, LOC107771338, LOC107831296, LOC107767167, LOC107786388, LOC107806961, LOC107804711, LOC107776848, LOC107805320, LOC107776738, LOC107802607, LOC107799673, LOC107831454, LOC107809391, LOC107768627, LOC107828795,
LOC107787626, LOC107808791, LOC107771205, LOC107793577, LOC107774679, LOC107798361, LOC107760079, LOC107787570, LOC107813778, LOC107802723, LOC107767110, LOC107772835, LOC107812842, LOC107824729, LOC107802214, LOC107800091, LOC107792511, LOC107831088, LOC107819328, LOC107805634, LOC107768482, LOC107763899, LOC107781537, LOC107806584, LOC107763141,
LOC107792350, LOC107789644, LOC107770111, LOC107781468, LOC107760915, LOC107805749, LOC107796678, LOC107823768, LOC107792517, LOC107802588, LOC107779268, LOC107787317, LOC107797209, LOC107809288, LOC107817612, LOC107809750, LOC107774332, LOC107774943, LOC107819449, LOC107793044, LOC107799510, LOC107770748, LOC107801619, LOC107800911, LOC107779322
